DNA damage response > nucleotide excision repair (NER) > multi-functional TFIIh complex > core module > subunit SSL1
Carica papaya, MapMan bin assignment (PLAZA 5.0)

Identifier: 14.6.3.2.2
Parent bin: DNA damage response > nucleotide excision repair (NER) > multi-functional TFIIh complex > core module

Genes assigned to this bin (1):
- Cpa.g.sc139.77
